Organism: Salmo salar. Proteins placed by automatic annotation (unreviewed entries).

Sub-pathway: D-glyceraldehyde 3-phosphate and beta-D-fructose 6-phosphate from D-ribose 5-phosphate and D-xylulose 5-phosphate (non-oxidative stage)
Step 2 of 3: transaldolase (EC 2.2.1.2). Genes: TALDO (B9EM17)
  D-sedoheptulose 7-phosphate + D-glyceraldehyde 3-phosphate = D-erythrose 4-phosphate + beta-D-fructose 6-phosphate [RHEA:17053]

Sub-pathway: D-ribulose 5-phosphate from D-glucose 6-phosphate (oxidative stage)
Step 1 of 3: glucose-6-phosphate dehydrogenase (NADP(+)) (EC 1.1.1.49); glucose-6-phosphate dehydrogenase [NAD(P)(+)] (EC 1.1.1.363). Genes: G6PD (B5X1I3), LOC100196702 (A0A1S3LHL5), g6pd (A0A1S3MD70), LOC106572705 (A0A1S3MH94)
  D-glucose 6-phosphate + NADP(+) = 6-phospho-D-glucono-1,5-lactone + NADPH + H(+) [RHEA:15841]
Step 2 of 3: 6-phosphogluconolactonase (EC 3.1.1.31). Genes: 6PGL (B9EPN0)
  6-phospho-D-glucono-1,5-lactone + H2O = 6-phospho-D-gluconate + H(+) [RHEA:12556]
Step 3 of 3: phosphogluconate dehydrogenase (NADP(+)-dependent, decarboxylating) (EC 1.1.1.44). Genes: 6PGD (B5X5G6)
  6-phospho-D-gluconate + NADP(+) = D-ribulose 5-phosphate + CO2 + NADPH [RHEA:10116]

Not placed at a step:
Other members. Genes: LOC100196702 (A0A1S2X378), taldo (A0A1S2X4S9), pgls (A0A1S2X5T4), LOC106565995 (A0A1S3LE38), pgd (A0A1S3MEC4), LOC106582765 (A0A1S3P282)

Pathway: pentose phosphate pathway (carbohydrate degradation) in Salmo salar.
